# Hypophosphatemic Rickets, Autosomal Recessive, 2

Organism: Mus musculus
Source: Rat Genome Database disease ontology annotations
Evidence codes: ISO sequence orthology

Genes annotated directly (1):
- Enpp1 (ectonucleotide pyrophosphatase/phosphodiesterase 1): ISO from CTD; ISO from ClinVar PMID:10480624; ISO PMID:20137772; 1 more | susceptibility, ISO from OMIM

Identifier: DOID:9001198
Synonyms: ARHR2
Parent terms: is a autosomal recessive hypophosphatemic rickets
